# ONIVA07G06830 targets (part 2 of 6)

Organism: Oryza nivara
Source: PlantRegMap
Method: promoter scan with the factor's binding motif, no further support

Genes with the motif in their promoter, continued:
ONIVA06G12580, ONIVA05G09420, EPlONIG00000000494, ONIVA09G10250, EPlONIG00000001830, ONIVA03G27950, ONIVA05G28120, ONIVA08G18370, ONIVA03G26750, ONIVA07G10520, ONIVA03G06950, ONIVA02G06190, ONIVA05G16600, ONIVA01G41720, EPlONIG00000000698, ONIVA07G01190, ONIVA06G23360, ONIVA05G15410, ONIVA01G31060, ONIVA07G19510, ONIVA04G06210, ONIVA02G22580, ONIVA03G35050, ONIVA02G27290, ONIVA03G43570,
ONIVA01G08510, ONIVA02G36530, ONIVA02G08420, ONIVA07G17590, ONIVA07G06720, ONIVA04G08810, ONIVA03G21650, ONIVA12G12400, ONIVA02G00740, ONIVA04G09960, ONIVA07G00630, ONIVA02G35620, ONIVA05G16560, ONIVA02G33460, ONIVA05G08860, ONIVA08G26160, ONIVA07G17040, ONIVA03G16310, ONIVA02G28410, ONIVA01G50280, ONIVA11G06830, ONIVA07G20220, ONIVA04G27040, ONIVA10G06480, ONIVA01G33410,
ONIVA06G29890, ONIVA12G10740, ONIVA01G13280, ONIVA04G15040, ONIVA07G17900, ONIVA02G20470, ONIVA12G09840, ONIVA03G05120, ONIVA01G41620, ONIVA04G12140, ONIVA04G16170, ONIVA09G20710, ONIVA08G11380, ONIVA02G19220, ONIVA03G29020, ONIVA06G07850, ONIVA09G05880, ONIVA01G52190, ONIVA07G23710, ONIVA11G05080, ONIVA04G14260, ONIVA02G04320, ONIVA11G22120, ONIVA09G00550, ONIVA07G17500,
ONIVA06G24640, ONIVA04G11720, ONIVA02G27850, ONIVA09G18790, ONIVA01G14970, ONIVA10G02000, ONIVA10G07630, ONIVA08G05680, ONIVA05G04830, ONIVA05G20800, ONIVA03G32280, ONIVA08G09040, ONIVA03G04950, ONIVA03G23830, ONIVA02G04380, ONIVA04G01900, ONIVA03G35010, ONIVA10G04340, ONIVA03G20380, ONIVA05G06970, ONIVA01G06640, ONIVA02G28560, ONIVA12G07530, ONIVA12G10550, ONIVA09G09000,
ONIVA11G16100, ONIVA08G12270, ONIVA08G07850, EPlONIG00000000310, ONIVA03G26480, ONIVA11G03780, ONIVA01G35920, ONIVA05G00110, ONIVA08G08120, EPlONIG00000000260, ONIVA03G04870, ONIVA11G09370, ONIVA08G02740, ONIVA04G02720, ONIVA02G17230, ONIVA11G22270, ONIVA03G22420, ONIVA03G25170, ONIVA02G15910, ONIVA09G08340, ONIVA08G24540, ONIVA06G05810, ONIVA06G24220, ONIVA11G10060, ONIVA12G05230,
ONIVA06G10260, ONIVA06G09310, ONIVA03G09150, ONIVA02G33300, EPlONIG00000001411, ONIVA05G05660, ONIVA07G05360, ONIVA05G26070, ONIVA08G08680, ONIVA05G23590, ONIVA04G22970, ONIVA07G04820, ONIVA12G11600, ONIVA03G07830, ONIVA01G00370, ONIVA11G00880, ONIVA05G18220, ONIVA09G14900, ONIVA01G15980, ONIVA03G00240, ONIVA07G23820, ONIVA01G39130, ONIVA12G12210, ONIVA05G28780, ONIVA10G03500,
ONIVA01G27940, ONIVA05G04370, ONIVA06G06970, ONIVA04G15440, EPlONIG00000000706, ONIVA10G04740, ONIVA07G01790, ONIVA03G02930, ONIVA03G38410, ONIVA07G05880, ONIVA05G02710, ONIVA01G39530, ONIVA06G22780, ONIVA01G38600, ONIVA03G25860, ONIVA06G24190, ONIVA08G22670, ONIVA04G05190, ONIVA03G34950, ONIVA04G16860, ONIVA06G11280, ONIVA09G15490, ONIVA07G13470, ONIVA03G04930, ONIVA12G16980,
ONIVA03G03800, ONIVA02G39930, ONIVA01G04840, ONIVA08G04380, ONIVA01G35970, ONIVA10G08710, ONIVA07G04110, ONIVA06G00030, ONIVA02G12020, ONIVA02G17190, ONIVA08G13200, ONIVA01G43300, ONIVA01G04680, ONIVA05G04380, ONIVA10G16990, ONIVA11G20320, ONIVA04G03710, ONIVA07G12190, ONIVA06G21550, ONIVA06G07260, ONIVA11G12030, ONIVA03G15640, ONIVA02G29750, ONIVA01G20110, ONIVA05G20100,
ONIVA09G09890, ONIVA08G13460, ONIVA02G13780, ONIVA02G05090, ONIVA01G29140, ONIVA05G18690, ONIVA01G42030, ONIVA09G14010, ONIVA02G20930, ONIVA03G05020, ONIVA07G10730, ONIVA04G16980, ONIVA02G10240, ONIVA01G36540, ONIVA11G03360, ONIVA10G05040, ONIVA05G27710, EPlONIG00000001616, ONIVA07G22970, ONIVA10G14390, ONIVA02G26570, ONIVA12G18750, ONIVA01G24790, ONIVA03G42060, ONIVA02G22240,
ONIVA10G12900, ONIVA02G04520, ONIVA02G21040, ONIVA10G11130, EPlONIG00000001284, ONIVA04G14050, ONIVA10G07290, ONIVA01G42460, EPlONIG00000001881, ONIVA03G02760, ONIVA11G10560, ONIVA09G16720, ONIVA03G31300, EPlONIG00000000064, ONIVA01G48870, ONIVA05G20650, ONIVA06G04960, ONIVA11G20620, ONIVA11G14470, ONIVA03G42020, ONIVA04G22020, ONIVA06G25500, ONIVA01G38780, ONIVA06G21600, ONIVA05G22700,
ONIVA07G21880, EPlONIG00000001144, ONIVA06G05580, ONIVA03G06700, ONIVA06G21620, ONIVA08G22630, ONIVA07G24890, ONIVA03G38630, ONIVA02G28010, ONIVA09G18030, ONIVA09G10180, ONIVA08G24670, ONIVA03G17320, ONIVA02G34550, ONIVA01G45500, ONIVA04G21770, ONIVA05G05670, ONIVA12G03950, EPlONIG00000001083, ONIVA01G33600, ONIVA05G26620, ONIVA07G03940, ONIVA07G00960, ONIVA11G07090, ONIVA02G11690,
EPlONIG00000000893, ONIVA01G36480, ONIVA09G02620, ONIVA10G10100, ONIVA11G08120, ONIVA07G22960, ONIVA04G11110, ONIVA04G11190, ONIVA02G07810, ONIVA11G20820, ONIVA01G49630, ONIVA12G13540, ONIVA04G18680, ONIVA03G20090, ONIVA03G21370, ONIVA07G22580, ONIVA10G04380, ONIVA05G01690, ONIVA03G23510, ONIVA02G22880, ONIVA01G22470, ONIVA01G08670, ONIVA08G15390, EPlONIG00000001080, ONIVA06G20220,
ONIVA01G15530, ONIVA05G15020, ONIVA01G44000, ONIVA05G27450, ONIVA02G19010, ONIVA01G48450, ONIVA12G15790, ONIVA03G27470, ONIVA09G19580, ONIVA01G19450, ONIVA11G08700, ONIVA05G09040, ONIVA08G07080, ONIVA01G10650, ONIVA12G01940, ONIVA02G35250, ONIVA06G28650, ONIVA02G26890, ONIVA03G26540, ONIVA08G01560, ONIVA03G26980, ONIVA08G23920, ONIVA04G08400, ONIVA01G30280, ONIVA08G03820,
ONIVA10G14730, ONIVA06G07120, ONIVA12G15570, ONIVA01G25600, ONIVA01G10840, ONIVA06G09730, ONIVA10G02990, ONIVA07G15860, ONIVA06G22450, ONIVA11G15980, ONIVA04G17730, ONIVA05G03160, ONIVA08G22540, ONIVA01G51050, ONIVA02G14310, ONIVA03G15320, ONIVA01G18870, ONIVA09G07240, ONIVA03G35160, ONIVA09G13420, ONIVA11G16590, ONIVA10G09190, EPlONIG00000001383, ONIVA11G15130, ONIVA08G22860,
ONIVA04G15540, EPlONIG00000001676, ONIVA02G24860, ONIVA07G05290, ONIVA05G29620, ONIVA03G36280, ONIVA08G05030, ONIVA08G19460, ONIVA05G29110, ONIVA08G19290, ONIVA12G10190, ONIVA08G23170, ONIVA02G09120, ONIVA04G23960, EPlONIG00000001528, ONIVA04G26460, ONIVA02G09160, ONIVA08G25020, ONIVA02G29100, ONIVA04G11410, ONIVA09G19070, ONIVA12G00620, ONIVA02G31890, ONIVA07G14520, ONIVA09G05620,
ONIVA03G08880, ONIVA07G11260, ONIVA08G03830, ONIVA01G22930, ONIVA10G15920, ONIVA06G22470, ONIVA04G20140, ONIVA06G06280, EPlONIG00000000166, ONIVA11G19820, ONIVA06G05720, ONIVA01G04020, ONIVA04G17830, ONIVA11G01370, ONIVA04G09030, ONIVA03G21570, ONIVA03G22200, ONIVA06G00560, ONIVA02G00400, EPlONIG00000001689, ONIVA02G38940, ONIVA04G26480, ONIVA01G47940, ONIVA06G24310, ONIVA01G45160,
ONIVA04G10550, ONIVA07G13670, ONIVA11G00170, ONIVA04G02130, ONIVA07G22080, ONIVA08G10830, ONIVA04G15740, ONIVA08G00710, ONIVA09G01630, ONIVA06G27790, ONIVA10G06070, ONIVA01G33190, ONIVA04G27230, EPlONIG00000001576, ONIVA06G24800, ONIVA08G23450, ONIVA06G23080, ONIVA08G02690, ONIVA11G08420, ONIVA01G51220, ONIVA06G27610, ONIVA02G29370, ONIVA08G01850, ONIVA01G09380, ONIVA12G16700,
ONIVA06G29050, ONIVA04G09250, ONIVA04G12800, ONIVA02G31030, ONIVA03G13840, ONIVA07G03890, ONIVA07G07680, ONIVA03G41860, EPlONIG00000001012, ONIVA07G25010, ONIVA02G14680, ONIVA10G16920, ONIVA05G23740, ONIVA03G27070, ONIVA07G15820, ONIVA08G10780, ONIVA03G12170, ONIVA10G01000, ONIVA07G14960, ONIVA09G17070, ONIVA04G05890, ONIVA06G22850, ONIVA02G24000, ONIVA10G05320, ONIVA03G35320,
ONIVA08G00470, ONIVA05G27670, ONIVA04G14310, ONIVA01G26210, ONIVA06G09910, ONIVA02G26250, ONIVA10G08390, ONIVA06G24380, ONIVA05G11680, ONIVA02G23610, ONIVA01G23490, ONIVA01G40830, ONIVA06G22260, ONIVA06G08630, ONIVA01G05530, ONIVA08G26810, ONIVA05G22170, ONIVA12G02530, ONIVA02G23080, ONIVA04G06190, ONIVA08G20990, ONIVA05G13200, ONIVA12G15410, ONIVA11G07290, ONIVA08G08860,
ONIVA06G14650, ONIVA02G40900, ONIVA02G12810, ONIVA02G07610, ONIVA02G30740, ONIVA02G39540, ONIVA11G00020, ONIVA10G15810, ONIVA04G28830, ONIVA02G04000, ONIVA01G50950, ONIVA12G05580, ONIVA09G18630, ONIVA08G13690, ONIVA01G47200, ONIVA04G05550, ONIVA05G25420, ONIVA05G24220, ONIVA10G10300, ONIVA03G41470, ONIVA01G46970, ONIVA04G08770, ONIVA10G17930, EPlONIG00000001600, ONIVA09G05550,
ONIVA02G04500, ONIVA02G16030, ONIVA03G33320, ONIVA08G22250, ONIVA11G10490, ONIVA03G14030, ONIVA11G03170, ONIVA05G19500, ONIVA01G04360, ONIVA06G14700, ONIVA10G21810, ONIVA07G19990, ONIVA04G07890, ONIVA05G04680, ONIVA01G51440, ONIVA07G07210, ONIVA01G34700, ONIVA08G19090, ONIVA06G16980, ONIVA02G13200, ONIVA05G07460, ONIVA01G16350, ONIVA01G09490, EPlONIG00000001367, EPlONIG00000000981,
ONIVA03G34010, ONIVA10G13170, ONIVA03G43600, ONIVA01G23140, ONIVA02G25360, ONIVA12G15100, ONIVA03G36420, ONIVA02G07690, ONIVA10G07160, ONIVA05G19630, ONIVA04G19420, ONIVA01G51570, ONIVA05G06200, ONIVA09G08600, ONIVA01G49910, ONIVA05G09330, ONIVA05G23020, ONIVA07G23350, ONIVA04G03590, ONIVA03G01620, ONIVA06G07230, ONIVA02G02700, ONIVA01G42650, ONIVA03G12860, ONIVA11G16040,
ONIVA08G04340, ONIVA04G29570, ONIVA12G03900, ONIVA01G50760, ONIVA05G25610, ONIVA04G00010, ONIVA07G22210, ONIVA10G20430, ONIVA05G12130, ONIVA03G17190, ONIVA05G07780, ONIVA02G17620, ONIVA08G24610, ONIVA07G09980, ONIVA04G16830, ONIVA11G10890, ONIVA06G16950, ONIVA01G37760, ONIVA01G41470, ONIVA11G13480, ONIVA12G15140, ONIVA04G06830, ONIVA03G12490, ONIVA11G01620, EPlONIG00000001198,
ONIVA05G24950, ONIVA02G34590, EPlONIG00000000760, ONIVA09G15060, ONIVA02G20910, ONIVA01G33160, ONIVA06G06950, ONIVA12G09060, ONIVA10G05230, ONIVA03G23910, ONIVA10G00210, ONIVA07G19080, ONIVA04G18120, ONIVA06G12750, ONIVA03G21510, ONIVA03G14420, ONIVA02G16750, ONIVA07G05010, ONIVA01G13890, ONIVA01G46770, ONIVA02G07490, ONIVA03G40240, ONIVA04G05760, ONIVA06G03100, ONIVA02G20690,
ONIVA11G15860, ONIVA12G17720, ONIVA03G35900, ONIVA03G07060, ONIVA04G05130, ONIVA11G22870, ONIVA07G26470, ONIVA02G16530, ONIVA01G22650, ONIVA11G00300, ONIVA02G30250, ONIVA06G01040, ONIVA08G02070, ONIVA09G12350, ONIVA06G03420, ONIVA11G02020, EPlONIG00000001822, ONIVA05G01030, EPlONIG00000000861, ONIVA07G15130, ONIVA06G21920, ONIVA07G02580, ONIVA06G02580, ONIVA06G13770, ONIVA07G16290,
ONIVA05G07770, ONIVA07G07650, ONIVA04G11490, ONIVA10G14830, ONIVA02G24350, ONIVA05G30180, ONIVA03G20780, ONIVA06G25760, ONIVA10G07400, ONIVA01G40040, ONIVA04G23850, ONIVA08G22080, ONIVA11G18300, ONIVA04G23520, ONIVA11G18230, ONIVA11G20660, ONIVA01G31180, ONIVA10G03730, ONIVA06G12070, ONIVA02G36560, ONIVA01G50730, ONIVA12G15450, ONIVA07G08110, ONIVA07G09580, ONIVA03G42760,
ONIVA12G13690, ONIVA03G14560, ONIVA09G01700, ONIVA07G19980, ONIVA05G23950, ONIVA09G14370, ONIVA02G33980, EPlONIG00000001673, ONIVA03G23990, ONIVA02G35600, ONIVA04G14680, ONIVA10G12180, ONIVA01G23840, ONIVA08G20520, ONIVA01G15140, ONIVA01G03180, ONIVA12G00810, ONIVA04G28580, ONIVA09G10270, ONIVA08G26770, ONIVA02G39300, ONIVA10G16380, ONIVA01G23750, ONIVA03G41240, ONIVA12G12620,
ONIVA01G40610, ONIVA01G33480, ONIVA03G00950, ONIVA07G15010, ONIVA06G16270, ONIVA06G08110, ONIVA01G07910, ONIVA01G34880, ONIVA11G03080, ONIVA01G45300, ONIVA06G21090, ONIVA11G06480, ONIVA08G10910, ONIVA06G02300, ONIVA01G44810, ONIVA03G36380, EPlONIG00000000116, ONIVA01G30790, ONIVA10G16170, ONIVA03G19840, ONIVA10G11900, ONIVA09G10130, ONIVA01G22410, ONIVA01G23000, ONIVA08G09030,
ONIVA04G02690, ONIVA03G15240, ONIVA12G09240, EPlONIG00000001057, ONIVA07G17110, EPlONIG00000000258, ONIVA09G08670, ONIVA08G01350, ONIVA04G01070, ONIVA03G25090, ONIVA10G14350, ONIVA08G00990, ONIVA03G21530, ONIVA09G02630, ONIVA05G15630, ONIVA03G07890, ONIVA04G16690, ONIVA07G08780, ONIVA02G34240, ONIVA08G20800, EPlONIG00000000081, ONIVA01G25570, ONIVA06G25330, ONIVA07G20820, ONIVA01G27510,
ONIVA08G11510, ONIVA06G13090, ONIVA07G06070, ONIVA05G28640, ONIVA02G28910, ONIVA12G04330, ONIVA10G20350, ONIVA06G26620, ONIVA05G23640, ONIVA06G14110, ONIVA08G16860, EPlONIG00000000152, ONIVA05G04730, ONIVA11G21400, ONIVA06G04600, ONIVA08G10700, ONIVA02G09320, ONIVA04G25970, ONIVA02G11570, ONIVA01G16850, ONIVA01G26130, ONIVA02G19990, ONIVA09G08270, ONIVA07G17570, ONIVA09G15830,
ONIVA02G29360, ONIVA07G13960, ONIVA03G11980, ONIVA01G31110, ONIVA03G15400, ONIVA08G09100, ONIVA03G06060, ONIVA02G31110, ONIVA02G11450, ONIVA01G04260, ONIVA04G16430, ONIVA03G00510, ONIVA01G48010, ONIVA09G15790, ONIVA06G09320, ONIVA06G17960, ONIVA11G10340, ONIVA06G11050, ONIVA05G06650, ONIVA05G18750, ONIVA06G17150, ONIVA07G11160, ONIVA08G00320, ONIVA02G14500, ONIVA07G22330,
ONIVA10G07680, ONIVA03G11910, ONIVA02G21850, ONIVA06G00130, ONIVA11G01100, ONIVA08G26320, ONIVA06G26590, ONIVA02G09400, ONIVA09G05740, ONIVA01G01050, ONIVA01G08240, ONIVA03G09140, ONIVA12G04080, ONIVA04G25550, ONIVA05G12110, ONIVA07G15410, ONIVA05G18280, ONIVA02G09000, ONIVA02G33760, ONIVA02G14030, EPlONIG00000001360, ONIVA07G16020, ONIVA02G22270, ONIVA01G15440, EPlONIG00000001408,
ONIVA11G08880, ONIVA08G14460, ONIVA10G21170, ONIVA12G11680, ONIVA01G09710, ONIVA03G42360, ONIVA01G40100, ONIVA04G04700, ONIVA03G06550, EPlONIG00000001721, ONIVA04G27770, ONIVA02G17770, ONIVA03G40880, ONIVA06G10880, ONIVA11G16430, ONIVA01G05750, ONIVA01G23440, ONIVA10G08230, ONIVA06G13400, ONIVA05G17550, ONIVA05G11140, ONIVA04G00980, ONIVA03G14960, ONIVA03G30460, ONIVA06G00760,
ONIVA04G09750, ONIVA11G10500, ONIVA04G04410, ONIVA05G01040, ONIVA03G10190, EPlONIG00000000374, ONIVA04G13760, ONIVA03G15840, ONIVA07G02540, ONIVA07G00460, ONIVA10G11970, ONIVA01G15380, ONIVA03G06990, ONIVA03G12620, ONIVA02G04370, ONIVA04G27410, ONIVA03G00340, ONIVA12G18380, ONIVA01G11490, EPlONIG00000001937, ONIVA03G41950, ONIVA11G04240, ONIVA07G26950, ONIVA04G21990, ONIVA01G48090,
ONIVA02G41040, ONIVA10G16180, ONIVA04G10520, ONIVA04G22270, ONIVA05G15210, ONIVA07G26870, ONIVA01G12210, ONIVA11G03420, ONIVA08G18800, ONIVA01G48120, ONIVA02G05930, ONIVA03G24400, ONIVA07G18840, ONIVA03G17800, ONIVA05G17080, ONIVA01G46590, ONIVA04G12840, ONIVA04G15820, ONIVA05G22970, ONIVA01G19000, ONIVA01G46850, ONIVA05G10590, ONIVA03G05510, ONIVA09G05520, ONIVA03G01520,
ONIVA09G15540, ONIVA10G02880, ONIVA04G03850, ONIVA12G16290, ONIVA04G01080, ONIVA03G09270, ONIVA02G38860, ONIVA11G08230, ONIVA06G19130, ONIVA07G11670, ONIVA01G23680, ONIVA05G14080, ONIVA10G17250, ONIVA06G24370, ONIVA05G01440, ONIVA07G14860, ONIVA04G17620, ONIVA07G10080, ONIVA11G10140, ONIVA09G16270, EPlONIG00000000080, ONIVA11G15410, ONIVA01G05670, ONIVA11G19560, ONIVA01G37550,
ONIVA02G16590, ONIVA02G40920, ONIVA01G46230, ONIVA04G09240, ONIVA01G09890, ONIVA01G04870, ONIVA08G13180, ONIVA05G28760, ONIVA06G07520, ONIVA03G10130, ONIVA05G02270, ONIVA07G05810, EPlONIG00000001656, ONIVA02G03410, ONIVA11G06240, ONIVA01G46320, ONIVA09G02240, ONIVA01G50290, ONIVA04G11150, ONIVA03G22120, ONIVA02G15510, ONIVA09G06430, ONIVA11G20160, ONIVA03G37670, ONIVA03G32070,
ONIVA10G18830, ONIVA01G50560, ONIVA02G04880, ONIVA03G04130, ONIVA01G21710, ONIVA09G17020, ONIVA01G03100, ONIVA07G26910, ONIVA11G13960, ONIVA01G25740, ONIVA01G30060, ONIVA02G07110, ONIVA06G08560, EPlONIG00000001196, ONIVA09G03770, ONIVA07G00100, ONIVA03G40180, ONIVA10G19920, ONIVA04G02260, ONIVA03G13590, ONIVA09G07420, ONIVA04G29340, ONIVA11G05710, ONIVA01G15110, ONIVA12G00070,
ONIVA01G00980, ONIVA04G09640, ONIVA08G04650, ONIVA06G20590, ONIVA09G12820, ONIVA10G13400, EPlONIG00000000887, ONIVA06G12180, ONIVA01G21650, ONIVA07G16790, ONIVA12G16110, ONIVA09G03180, ONIVA03G12210, ONIVA06G16790, ONIVA12G07270, ONIVA08G06390, ONIVA01G26300, ONIVA06G00600, ONIVA10G01800, ONIVA08G13250, ONIVA01G10630, ONIVA05G15840, ONIVA05G00210, ONIVA12G02380, ONIVA03G19210,
ONIVA03G07190, ONIVA01G17530, ONIVA02G31290, ONIVA03G36120, ONIVA09G03160, ONIVA08G11150, ONIVA01G14260, ONIVA11G07730, ONIVA08G18900, ONIVA05G05490, ONIVA07G03660, ONIVA04G13390, ONIVA06G02560, ONIVA12G06260, ONIVA07G00670, ONIVA12G13500, ONIVA01G00750, ONIVA08G16380, ONIVA07G05450, ONIVA07G26300, ONIVA05G24130, ONIVA02G30560, ONIVA03G00660, ONIVA05G14200, ONIVA12G06700,
ONIVA03G02520, ONIVA05G26830, ONIVA01G36820, ONIVA10G07560, ONIVA04G15070, ONIVA10G13480, ONIVA09G14500, ONIVA08G01170, ONIVA08G25110, ONIVA01G05160, ONIVA05G21020, ONIVA10G10370, ONIVA09G10390, ONIVA03G16960, ONIVA01G19260, ONIVA09G16850, ONIVA04G07370, ONIVA10G09560, ONIVA03G29780, ONIVA04G21810, ONIVA01G43450, ONIVA10G14700, ONIVA01G09420, ONIVA04G02290, ONIVA01G48950,
ONIVA11G12250, ONIVA02G00290, ONIVA11G11890, ONIVA04G25320, ONIVA02G13450, ONIVA06G22790, ONIVA07G24140, ONIVA10G08220, ONIVA02G21990, ONIVA06G05200, ONIVA11G14300, ONIVA07G08290, ONIVA09G07190, ONIVA02G15320, ONIVA12G12610, ONIVA06G04640, ONIVA11G10110, ONIVA02G31640, EPlONIG00000001603, ONIVA11G00690, ONIVA01G30220, ONIVA06G04510, ONIVA04G04520, ONIVA04G04900, ONIVA07G15240,
ONIVA02G26510, ONIVA04G07910, ONIVA05G21150, ONIVA10G12630, ONIVA06G13620, ONIVA09G12390, ONIVA01G37930, ONIVA09G18650, ONIVA06G12380, ONIVA03G42170, ONIVA03G00380, ONIVA05G05600, ONIVA03G03170, ONIVA03G31720, ONIVA01G30010, ONIVA04G13350, ONIVA04G14320, ONIVA02G06500, ONIVA01G01800, ONIVA01G35280, ONIVA01G36550, ONIVA09G09850, ONIVA04G28100, ONIVA02G03130, ONIVA11G13090,
ONIVA01G50650, ONIVA11G00540, ONIVA02G31120, ONIVA01G08170, ONIVA05G08250, ONIVA06G02750, ONIVA06G03750, ONIVA05G09250, ONIVA05G13160, ONIVA03G15020, ONIVA09G01210, ONIVA01G45350, ONIVA01G17540, ONIVA04G12230, ONIVA02G28800, ONIVA07G19250, ONIVA05G28140, ONIVA02G39200, ONIVA06G13000, ONIVA02G32930, ONIVA09G20680, ONIVA01G33080, ONIVA03G29730, ONIVA10G06110, ONIVA08G03720,
ONIVA05G13260, ONIVA02G32200, ONIVA03G05870, ONIVA08G25700, ONIVA07G25310, ONIVA07G21440, ONIVA04G17090, ONIVA11G03800, ONIVA08G06220, ONIVA01G43350, ONIVA01G44190, ONIVA05G01790, ONIVA08G09200, ONIVA03G00180, ONIVA04G02210, ONIVA01G30710, ONIVA10G02940, ONIVA11G02890, ONIVA06G22510, ONIVA06G13950, ONIVA11G21450, ONIVA11G09790, EPlONIG00000000927, ONIVA05G00530, ONIVA03G25990,
ONIVA03G28510, ONIVA08G12180, ONIVA01G08010, ONIVA04G19940, ONIVA05G08690, ONIVA04G03790, ONIVA06G06470, ONIVA03G17410, ONIVA01G19180, ONIVA03G03580, ONIVA05G16830, ONIVA03G05180, ONIVA09G07880, ONIVA09G09740, ONIVA03G36390, ONIVA05G04780, ONIVA08G15850, ONIVA07G08310, ONIVA05G00430, EPlONIG00000001675, ONIVA05G04970, ONIVA08G24250, ONIVA11G22720, ONIVA11G04640, ONIVA06G10990,
ONIVA10G06490, ONIVA02G27910, ONIVA04G10820, ONIVA01G06480, ONIVA01G19770, ONIVA11G01270, ONIVA06G14610, ONIVA01G29770, ONIVA02G18950, ONIVA01G31290, ONIVA03G02690, ONIVA09G05750, ONIVA05G03830, ONIVA09G15890, ONIVA08G05600, ONIVA12G16010, ONIVA02G26320, ONIVA04G19910, ONIVA04G24580, ONIVA01G21940, ONIVA04G27350, ONIVA01G40240, EPlONIG00000001328, ONIVA05G07640, ONIVA09G02100,
ONIVA11G20400, EPlONIG00000000172, ONIVA04G00250, ONIVA02G18960, ONIVA09G07940, ONIVA06G23820, ONIVA01G33610, ONIVA01G51170, ONIVA07G10990, ONIVA09G20590, ONIVA08G24330, ONIVA03G39460, ONIVA02G22090, ONIVA11G20350, ONIVA01G47970, EPlONIG00000001413, ONIVA01G48790, ONIVA09G00720, EPlONIG00000001868, ONIVA06G02210, ONIVA12G03870, ONIVA08G18550, ONIVA03G35280, ONIVA11G15700, ONIVA06G20780,
ONIVA10G03990, ONIVA02G16850, ONIVA02G32150, ONIVA02G07090, ONIVA10G06870, ONIVA01G36890, ONIVA04G03940, ONIVA07G13730, ONIVA09G11330, ONIVA04G19670, ONIVA12G08720, ONIVA01G03410, ONIVA01G30650, ONIVA07G02610, ONIVA03G30330, ONIVA05G14540, ONIVA04G05170, ONIVA09G09810, ONIVA02G03920, ONIVA06G17130, ONIVA04G13640, ONIVA01G31850, ONIVA12G10020, ONIVA01G33940, ONIVA10G20190,
ONIVA03G08730, ONIVA05G10990, EPlONIG00000001888, ONIVA03G22740, ONIVA02G10020, ONIVA03G02570, ONIVA11G09150, ONIVA03G29170, ONIVA07G05280, ONIVA09G10830, ONIVA10G19580, ONIVA03G13660, ONIVA05G04170, ONIVA07G05940, ONIVA08G02270, ONIVA05G25560, ONIVA01G28120, ONIVA08G20650, ONIVA08G03000, ONIVA05G09710, ONIVA12G10490, ONIVA03G16720, ONIVA12G12770, ONIVA08G04410, ONIVA11G07010,
ONIVA03G20010, ONIVA05G08540, ONIVA09G04750, ONIVA01G32250, ONIVA06G29150, ONIVA06G20210, ONIVA03G43540, ONIVA03G21450, ONIVA08G11070, ONIVA01G10260, EPlONIG00000000316, ONIVA10G16610, ONIVA04G25290, ONIVA12G07740, ONIVA05G00320, EPlONIG00000000979, ONIVA06G11510, ONIVA03G25140, EPlONIG00000000710, ONIVA05G08970, ONIVA07G17220, ONIVA06G24650, ONIVA02G26600, ONIVA04G19380, EPlONIG00000001239,
ONIVA03G18780, EPlONIG00000000935, ONIVA12G14310, ONIVA03G05030, EPlONIG00000000222, ONIVA01G30400, ONIVA03G23840, EPlONIG00000001357, EPlONIG00000000242, EPlONIG00000001299, ONIVA12G02210, ONIVA04G27810, ONIVA02G37940, ONIVA10G18310, ONIVA07G26690, ONIVA11G06440, ONIVA09G20270, ONIVA03G35110, ONIVA08G13550, ONIVA03G34990, ONIVA02G03800, ONIVA04G14170, ONIVA05G25260, ONIVA07G27240, ONIVA06G14830,
ONIVA04G04060, ONIVA05G16220, ONIVA05G27820, ONIVA02G06600, ONIVA08G20030, ONIVA04G19610, ONIVA04G06490, ONIVA07G16180, ONIVA07G18130, ONIVA07G10010, ONIVA02G12870, ONIVA07G26550, ONIVA01G45530, ONIVA10G18360, ONIVA04G19530, ONIVA01G01520, ONIVA05G09540, ONIVA04G22340, ONIVA11G09040, ONIVA01G06070, ONIVA02G13850, ONIVA08G22990, ONIVA04G14090, ONIVA08G14830, ONIVA08G20500,
ONIVA01G48910, ONIVA04G24700, ONIVA07G03730, ONIVA05G26990, ONIVA08G26480, ONIVA12G02840, ONIVA01G29030, ONIVA09G06590, ONIVA10G09980, ONIVA08G20080, EPlONIG00000001005, ONIVA11G14250, ONIVA04G11290, EPlONIG00000001953, ONIVA02G24140, ONIVA03G43110, ONIVA07G11920, ONIVA10G04760, ONIVA05G13540, ONIVA07G03470, ONIVA08G07130, EPlONIG00000000424, ONIVA11G14130, ONIVA04G19040, ONIVA06G03830,
ONIVA08G04620, ONIVA02G30160, ONIVA07G21410, ONIVA10G03590, ONIVA08G09160, ONIVA12G08590, ONIVA03G28740, EPlONIG00000000966, ONIVA04G26750, ONIVA01G45180, ONIVA01G17490, ONIVA05G06370, ONIVA01G46090, ONIVA07G17450, ONIVA02G13980, ONIVA03G06770, ONIVA11G13210, ONIVA06G07170, ONIVA12G15840, ONIVA06G29280, ONIVA01G29980, ONIVA05G29990, ONIVA11G11590, ONIVA06G30660, ONIVA03G37510,
ONIVA01G28460, ONIVA01G18920, ONIVA01G04690, ONIVA02G24320, ONIVA07G03080, ONIVA05G02290, ONIVA01G42620, ONIVA06G15940, ONIVA03G06660, ONIVA06G18780, ONIVA08G22960, ONIVA04G01480, ONIVA04G24640, ONIVA11G09770, ONIVA06G13430, ONIVA04G25180, ONIVA04G09040, ONIVA08G24560, ONIVA08G03880, ONIVA10G20260, EPlONIG00000001688, ONIVA10G17940, ONIVA03G13760, ONIVA04G06930, ONIVA11G04400,
ONIVA04G26340, ONIVA07G25340, ONIVA03G12270, ONIVA10G19540, ONIVA03G38620, ONIVA06G26510, ONIVA12G02950, ONIVA01G48750, ONIVA07G20210, ONIVA09G00510, ONIVA02G22170, ONIVA01G16340, ONIVA12G05670, ONIVA10G21410, ONIVA04G28270, ONIVA02G40120, ONIVA01G18560, ONIVA09G16760, ONIVA02G09270, ONIVA06G15860, ONIVA06G28320, ONIVA01G12060, ONIVA01G50700, ONIVA06G01940, ONIVA01G17040,
ONIVA08G03410, ONIVA05G11990, ONIVA03G07250, ONIVA04G23300, ONIVA03G08360, EPlONIG00000000822, ONIVA10G17450, ONIVA10G14270, ONIVA05G05840, ONIVA06G24740, ONIVA07G16320, ONIVA07G19450, ONIVA07G08610, ONIVA08G20000, ONIVA02G37660, ONIVA07G18180, ONIVA10G00280, ONIVA07G26520, ONIVA02G32360, ONIVA02G09220, ONIVA03G18090, ONIVA02G30090, ONIVA02G09210, ONIVA09G07050, ONIVA11G13000,
ONIVA07G25270, ONIVA08G17050, ONIVA03G28650, ONIVA08G01000, ONIVA01G20860, ONIVA07G12300, ONIVA02G18440, ONIVA02G30810, ONIVA09G03790, ONIVA01G06220, ONIVA04G27310, ONIVA11G09090, ONIVA08G09970, ONIVA01G22550, EPlONIG00000001255, ONIVA04G28980, ONIVA01G29880, ONIVA11G00290, ONIVA03G11890, ONIVA03G04230, ONIVA11G08510, ONIVA12G05660, ONIVA02G01170, ONIVA08G18250, ONIVA05G23180,
ONIVA04G08420, ONIVA07G27010, ONIVA02G35680, ONIVA01G44110, ONIVA04G11700, ONIVA07G04000, ONIVA09G04400, ONIVA04G00310, ONIVA05G05240, ONIVA06G04360, ONIVA01G33240, ONIVA02G08010, ONIVA02G15230, ONIVA07G03670, ONIVA01G14040, ONIVA07G09220, ONIVA10G04090, ONIVA03G41600, ONIVA01G31770, ONIVA06G27190, ONIVA05G26470, ONIVA04G28030, ONIVA12G15240, ONIVA12G00050, ONIVA06G04780,
ONIVA08G07950, ONIVA08G02820, ONIVA08G04720, ONIVA09G00380, ONIVA08G04760, EPlONIG00000001907, ONIVA09G08130, EPlONIG00000000430, ONIVA04G02240, EPlONIG00000000886, ONIVA11G05250, ONIVA02G35710, ONIVA04G13200, ONIVA03G37140, ONIVA04G10600, ONIVA05G29500, ONIVA09G18430, ONIVA07G02150, ONIVA06G05300, ONIVA04G28330, ONIVA09G10960, ONIVA09G07760, ONIVA03G43940, ONIVA09G10610, ONIVA06G29860,
ONIVA01G07060, ONIVA12G17460, ONIVA11G19210, ONIVA03G07030, ONIVA07G20620, ONIVA11G10120, ONIVA12G02120, ONIVA02G28050, ONIVA01G10190, ONIVA01G31810, ONIVA08G10820, ONIVA04G13990, ONIVA08G09600, ONIVA03G22170, ONIVA03G34640, ONIVA08G25350, ONIVA01G22600, ONIVA10G19590, ONIVA02G07790, ONIVA02G15800, ONIVA01G26790, ONIVA02G30780, ONIVA03G41350, ONIVA05G18580, ONIVA05G27390,
ONIVA01G43370, ONIVA03G42460, ONIVA06G04810, ONIVA01G07090, ONIVA02G22610, ONIVA07G15990, ONIVA04G13740, ONIVA07G07810, ONIVA03G26800, ONIVA09G00470, ONIVA09G19130, ONIVA04G24830, ONIVA01G28910, EPlONIG00000000854, ONIVA03G36930, ONIVA01G32880, ONIVA01G07730, EPlONIG00000001034, ONIVA06G12820, ONIVA04G20710, ONIVA02G33220, ONIVA12G09900, ONIVA04G23320, ONIVA02G36650, ONIVA05G16820,
ONIVA01G30610, ONIVA06G31390, ONIVA06G29810, ONIVA08G07490, ONIVA12G08140, ONIVA06G07570, ONIVA01G33210, ONIVA02G06640, ONIVA02G22730, ONIVA12G00730, ONIVA06G21480, ONIVA06G01090, ONIVA02G04050, ONIVA07G20670, ONIVA09G13170, ONIVA12G08020, ONIVA02G41050, ONIVA01G16700, ONIVA06G13100, ONIVA06G21950, ONIVA04G22010, ONIVA03G21130, ONIVA11G12500, ONIVA07G08180, ONIVA02G16760,
ONIVA05G00100, ONIVA09G16950, ONIVA01G42050, ONIVA07G12030, ONIVA03G27450, ONIVA11G16160, EPlONIG00000000619, ONIVA08G24860, ONIVA04G01140, ONIVA05G25910, ONIVA03G16460, ONIVA08G23700, ONIVA08G22210, ONIVA04G10980, ONIVA10G16530, ONIVA02G30500, ONIVA05G03270, ONIVA12G14490, ONIVA03G25780, ONIVA11G00400, ONIVA04G13270, ONIVA03G25380, ONIVA08G09820, ONIVA10G18630, ONIVA07G05160,
ONIVA03G41330, ONIVA01G22870, ONIVA03G10810, ONIVA02G02030, ONIVA07G00080, ONIVA05G07740, ONIVA10G19740, ONIVA02G25840, ONIVA02G10680, ONIVA10G04570, ONIVA12G03040, ONIVA02G24570, ONIVA12G09570, ONIVA11G07430, ONIVA08G02080, ONIVA06G28020, ONIVA02G00210, ONIVA02G21280, ONIVA06G13600, ONIVA08G14380, ONIVA02G18500, ONIVA09G12220, ONIVA02G22310, EPlONIG00000001279, ONIVA06G01490,
ONIVA09G20450, ONIVA02G13640, ONIVA01G29790, ONIVA04G29040, ONIVA02G01270, ONIVA02G21760, ONIVA11G04310, ONIVA12G08570, ONIVA01G06960, ONIVA01G42870, ONIVA02G35240, ONIVA01G47730, ONIVA12G07570, ONIVA09G20860, ONIVA11G05270, ONIVA03G10930, ONIVA03G36410, ONIVA03G15430, ONIVA02G20350, ONIVA01G11410, ONIVA02G39590, ONIVA08G21640, ONIVA03G19890, ONIVA02G36960, ONIVA02G00230,
ONIVA07G16430, ONIVA05G09750, ONIVA02G35080, ONIVA01G45250, ONIVA10G15640, ONIVA12G01910, ONIVA09G06650, ONIVA01G22530, ONIVA02G37650, ONIVA01G08040, ONIVA10G06450, EPlONIG00000001636, ONIVA01G32700, ONIVA03G28160, ONIVA04G02080, ONIVA01G24780, ONIVA11G17550, ONIVA10G02200, ONIVA09G08560, ONIVA01G19660, ONIVA11G03280, ONIVA01G29520, ONIVA06G03170, ONIVA06G23370, ONIVA07G17260,
ONIVA03G42210, ONIVA01G19430, ONIVA09G12740, ONIVA05G09510, ONIVA04G23310, ONIVA03G38820, EPlONIG00000000252, ONIVA03G44050, ONIVA04G10810, ONIVA11G02520, ONIVA03G18770, ONIVA04G15460, ONIVA06G10900, ONIVA08G01440, ONIVA04G10710, ONIVA06G11810, ONIVA09G15930, ONIVA07G11310, ONIVA07G10140, ONIVA07G12330, ONIVA02G04070, ONIVA05G09170, ONIVA11G15310, ONIVA06G31120, ONIVA11G14050,
ONIVA11G04660, ONIVA01G00470, ONIVA03G04900, ONIVA01G22700, ONIVA08G16080, ONIVA02G20360, ONIVA03G42290, ONIVA03G01650, ONIVA11G15420, ONIVA10G11660, EPlONIG00000001390, ONIVA03G39440, ONIVA03G15250, ONIVA02G26580, ONIVA02G02370, ONIVA11G00740, ONIVA12G10800, ONIVA11G10960, ONIVA08G16320, ONIVA05G11550, ONIVA08G20610, ONIVA09G10970, ONIVA03G10310, ONIVA04G24380, ONIVA07G21650,
ONIVA06G10490, ONIVA02G24540, ONIVA07G22500, ONIVA07G17510, ONIVA08G24100, ONIVA03G09220, ONIVA05G26140, ONIVA08G08550, ONIVA04G03670, ONIVA06G17440, ONIVA01G16690, ONIVA11G19370, ONIVA09G15670, ONIVA10G20340, ONIVA10G10250, ONIVA02G00280, ONIVA02G23200, ONIVA10G08120, ONIVA04G21280, ONIVA08G07380, ONIVA01G13110, ONIVA11G16610, ONIVA07G20890, ONIVA03G07980, ONIVA05G10760
